UDP-N-acetyl-alpha-D-glucosamine biosynthesis in Lentzea alba

Class: Nucleotide-sugar biosynthesis. Proteins placed by automatic annotation (unreviewed entries).

Sub-pathway: UDP-N-acetyl-alpha-D-glucosamine from N-acetyl-alpha-D-glucosamine 1-phosphate
Step 1 of 1: UDP-N-acetylglucosamine diphosphorylase (EC 2.7.7.23); glucosamine-1-phosphate N-acetyltransferase (EC 2.3.1.157). Genes: glmU (G7043_09365, A0A7C9VME1)
  N-acetyl-alpha-D-glucosamine 1-phosphate + UTP + H(+) = UDP-N-acetyl-alpha-D-glucosamine + diphosphate [RHEA:13509]
  alpha-D-glucosamine 1-phosphate + acetyl-CoA = N-acetyl-alpha-D-glucosamine 1-phosphate + CoA + H(+) [RHEA:13725]
